One subsystem of Aeromonas_bestiarum_S27_bc27_testmultiplegenomes (TheMEMOLab/SalmonMicrobialGenomeAtlas_SMGA), a genome-scale metabolic model of Aeromonas bestiarum: 24 reactions and 34 genes.

reaction | equation | compartment | EC | gene rule | PMID
aspartate kinase, irreversible | L-aspartate + ATP -> 4-Phospho-L-aspartate + ADP | cytosol | - | Aeromonas_bestiarum_S27_bc27__testmultiplegenomes.RAST.CDS.3696 or Aeromonas_bestiarum_S27_bc27__testmultiplegenomes.RAST.CDS.4483 or Aeromonas_bestiarum_S27_bc27__testmultiplegenomes.RAST.CDS.1087 or Aeromonas_bestiarum_S27_bc27__testmultiplegenomes.RAST.CDS.401 or Aeromonas_bestiarum_S27_bc27__testmultiplegenomes.RAST.CDS.2478 | -
aspartate-semialdehyde dehydrogenase | L-Aspartate 4-semialdehyde + NADP+ + phosphate <-> 4-Phospho-L-aspartate + H+ + NADPH | cytosol | 1.2.1.11 | Aeromonas_bestiarum_S27_bc27__testmultiplegenomes.RAST.CDS.1105 or Aeromonas_bestiarum_S27_bc27__testmultiplegenomes.RAST.CDS.1252 | -
L-allo-threonine dehydrogenase | L-Allo-threonine + NADP+ <-> L-2-amino-3-oxobutanoic acid + H+ + NADPH | cytosol | 1.1.1.381 | Aeromonas_bestiarum_S27_bc27__testmultiplegenomes.RAST.CDS.2670 | -
L-2-amino-3-oxobutanoate decarboxylation (spontaneous) | L-2-amino-3-oxobutanoic acid + H+ -> ammonioacetone + CO2 | cytosol | 1.1.1.381 | Aeromonas_bestiarum_S27_bc27__testmultiplegenomes.RAST.CDS.2670 | -
Aminoacetone:Oxygen Oxidoreductase (Deaminating) (Flavin-Containing) | ammonioacetone + H2O + O2 -> Hydrogen peroxide + methylglyoxal + Ammonium | cytosol | 1.4.3.21, 1.4.3.4, 1.4.3.6 | Aeromonas_bestiarum_S27_bc27__testmultiplegenomes.RAST.CDS.1973 | -
glycine C-acetyltransferase | Acetyl-CoA + Glycine <-> L-2-amino-3-oxobutanoic acid + CoA | cytosol | 2.3.1.29, 2.3.1.37 | Aeromonas_bestiarum_S27_bc27__testmultiplegenomes.RAST.CDS.3219 | -
choline dehydrogenase | Choline + NAD+ -> betaine aldehyde + H+ + NADH | cytosol | 1.1.1, 1.1.1.1 | Aeromonas_bestiarum_S27_bc27__testmultiplegenomes.RAST.CDS.1123 or Aeromonas_bestiarum_S27_bc27__testmultiplegenomes.RAST.CDS.2047 or Aeromonas_bestiarum_S27_bc27__testmultiplegenomes.RAST.CDS.1594 | -
homoserine dehydrogenase (NADH) | L-homoserine + NAD+ <-> L-Aspartate 4-semialdehyde + H+ + NADH | cytosol | - | Aeromonas_bestiarum_S27_bc27__testmultiplegenomes.RAST.CDS.4483 or Aeromonas_bestiarum_S27_bc27__testmultiplegenomes.RAST.CDS.3696 | -
homoserine dehydrogenase (NADPH) | L-homoserine + NADP+ <-> L-Aspartate 4-semialdehyde + H+ + NADPH | cytosol | 1.1.1.3 | Aeromonas_bestiarum_S27_bc27__testmultiplegenomes.RAST.CDS.4483 or Aeromonas_bestiarum_S27_bc27__testmultiplegenomes.RAST.CDS.3696 | -
homoserine kinase | ATP + L-homoserine -> ADP + H+ + O-phosphonato-L-homoserine(2-) | cytosol | 2.7.1.39 | Aeromonas_bestiarum_S27_bc27__testmultiplegenomes.RAST.CDS.4484 | -
Threonine Synthase | H2O + O-phosphonato-L-homoserine(2-) -> phosphate + L-threonine | cytosol | 4.2.3.1 | Aeromonas_bestiarum_S27_bc27__testmultiplegenomes.RAST.CDS.4491 or Aeromonas_bestiarum_S27_bc27__testmultiplegenomes.RAST.CDS.4485 | -
Threonine aldolase | L-threonine -> Acetaldehyde + Glycine | cytosol | - | Aeromonas_bestiarum_S27_bc27__testmultiplegenomes.RAST.CDS.268 | -
glycine-cleavage complex | Glycine + H+ + Lipoylprotein -> S-Aminomethyldihydrolipoylprotein + CO2 | cytosol | 1.4.4.2 | Aeromonas_bestiarum_S27_bc27__testmultiplegenomes.RAST.CDS.109 | -
glycine cleavage complex | S-Aminomethyldihydrolipoylprotein + 5,6,7,8-Tetrahydrofolate -> Dihydrolipolprotein + 5,10-Methylenetetrahydrofolate + Ammonium | cytosol | 2.1.2.10 | Aeromonas_bestiarum_S27_bc27__testmultiplegenomes.RAST.CDS.108 and Aeromonas_bestiarum_S27_bc27__testmultiplegenomes.RAST.CDS.107 | -
glycine-cleavage complex | Dihydrolipolprotein + NAD+ -> H+ + Lipoylprotein + NADH | cytosol | 1.8.1.4 | Aeromonas_bestiarum_S27_bc27__testmultiplegenomes.RAST.CDS.3608 | -
Glycine Hydroxymethyltransferase, Reversible | L-serine + 5,6,7,8-Tetrahydrofolate <-> Glycine + H2O + 5,10-Methylenetetrahydrofolate | cytosol | 2.1.2.1 | Aeromonas_bestiarum_S27_bc27__testmultiplegenomes.RAST.CDS.2114 | -
L-threonine dehydrogenase | NAD+ + L-threonine -> L-2-amino-3-oxobutanoic acid + H+ + NADH | cytosol | 1.1.1.103 | Aeromonas_bestiarum_S27_bc27__testmultiplegenomes.RAST.CDS.3218 | -
L-Threonine Deaminase | L-threonine -> 2-Oxobutanoate + Ammonium | cytosol | 4.3.1.19 | Aeromonas_bestiarum_S27_bc27__testmultiplegenomes.RAST.CDS.3246 | -
3-Phospho-D-glycerateNAD+ 2-oxidoreductase | 3-Phospho-D-glycerate + NAD+ <-> 3-phosphonatooxypyruvate(3-) + H+ + NADH | cytosol | - | Aeromonas_bestiarum_S27_bc27__testmultiplegenomes.RAST.CDS.4222 or Aeromonas_bestiarum_S27_bc27__testmultiplegenomes.RAST.CDS.2135 or Aeromonas_bestiarum_S27_bc27__testmultiplegenomes.RAST.CDS.1312 or Aeromonas_bestiarum_S27_bc27__testmultiplegenomes.RAST.CDS.2488 | -
Phosphoserine Transaminase | 3-phosphonatooxypyruvate(3-) + L-glutamate -> 2-Oxoglutarate + O-Phospho-L-serine | cytosol | 2.6.1.52 | Aeromonas_bestiarum_S27_bc27__testmultiplegenomes.RAST.CDS.1035 | -
Phosphoserine Phosphatase (L-Serine) | H2O + O-Phospho-L-serine -> phosphate + L-serine | cytosol | 3.1.3.3 | Aeromonas_bestiarum_S27_bc27__testmultiplegenomes.RAST.CDS.2755 or (Aeromonas_bestiarum_S27_bc27__testmultiplegenomes.RAST.CDS.3436 or Aeromonas_bestiarum_S27_bc27__testmultiplegenomes.RAST.CDS.2445 or Aeromonas_bestiarum_S27_bc27__testmultiplegenomes.RAST.CDS.2446) | -
phosphoserine phosphatase (d_Serine) | H2O + D-O-Phosphoserine -> phosphate + D-serine | cytosol | 3.1.3.3 | Aeromonas_bestiarum_S27_bc27__testmultiplegenomes.RAST.CDS.2755 | -
d_Serine deaminase | D-serine -> Ammonium + Pyruvate | cytosol | 4.3.1.18 | Aeromonas_bestiarum_S27_bc27__testmultiplegenomes.RAST.CDS.1609 | -
L-allo-Threonine Aldolase | L-Allo-threonine -> Acetaldehyde + Glycine | cytosol | - | Aeromonas_bestiarum_S27_bc27__testmultiplegenomes.RAST.CDS.268 | -

Subsystem: Glycine, serine, alanine, and threonine metabolism